Riboflavin metabolism - Sphingomonas sinipercae
KEGG pathway ssin00740
Organism: Sphingomonas sinipercae (Prokaryotes > Bacteria > Alphaproteobacteria > Sphingomonas)
Projected from a reference pathway through KEGG orthologs, so not all of it need apply to this organism.
Class: Metabolism > Metabolism of cofactors and vitamins

## Riboflavin biosynthesis, plants and bacteria, GTP => riboflavin/FMN/FAD (module M00125, partly present)
1. GTP => 2,5-Diamino-6-(5-phospho-D-ribosylamino)pyrimidin-4(3H)-one. GTP + 4 H2O <=> Formate + 2,5-Diamino-6-(5-phospho-D-ribosylamino)pyrimidin-4(3H)-one + 2 Orthophosphate (R00425, EC 3.5.4.25). Catalysed by GTP cyclohydrolase II: ribA (G7078_01365); 3,4-dihydroxy 2-butanone 4-phosphate synthase / GTP cyclohydrolase II: ribB (G7078_01045).
2. 2,5-Diamino-6-(5-phospho-D-ribosylamino)pyrimidin-4(3H)-one => 5-Amino-6-(5'-phosphoribosylamino)uracil. 2,5-Diamino-6-(5-phospho-D-ribosylamino)pyrimidin-4(3H)-one + H2O <=> 5-Amino-6-(5'-phosphoribosylamino)uracil + Ammonia (R03459, EC 3.5.4.26). Catalysed by diaminohydroxyphosphoribosylaminopyrimidine deaminase / 5-amino-6-(5-phosphoribosylamino)uracil reductase: ribD (G7078_01055).
3. 5-Amino-6-(5'-phosphoribosylamino)uracil => 5-Amino-6-(5'-phospho-D-ribitylamino)uracil. 5-Amino-6-(5'-phospho-D-ribitylamino)uracil + NADP+ <=> 5-Amino-6-(5'-phosphoribosylamino)uracil + NADPH + H+ (R03458, EC 1.1.1.193). Catalysed by diaminohydroxyphosphoribosylaminopyrimidine deaminase / 5-amino-6-(5-phosphoribosylamino)uracil reductase: ribD.
4. 5-Amino-6-(5'-phospho-D-ribitylamino)uracil => 5-Amino-6-(1-D-ribitylamino)uracil. Reaction R07280. No gene is listed for this step.
5. New starting compound: D-Ribulose 5-phosphate => L-3,4-Dihydroxybutan-2-one 4-phosphate. D-Ribulose 5-phosphate <=> L-3,4-Dihydroxybutan-2-one 4-phosphate + Formate (R07281, EC 4.1.99.12). Catalysed by 3,4-dihydroxy 2-butanone 4-phosphate synthase / GTP cyclohydrolase II: ribB.
6. 5-Amino-6-(1-D-ribitylamino)uracil + L-3,4-Dihydroxybutan-2-one 4-phosphate => 6,7-Dimethyl-8-(D-ribityl)lumazine. 5-Amino-6-(1-D-ribitylamino)uracil + L-3,4-Dihydroxybutan-2-one 4-phosphate <=> 6,7-Dimethyl-8-(D-ribityl)lumazine + 2 H2O + Orthophosphate (R04457, EC 2.5.1.78). Catalysed by 6,7-dimethyl-8-ribityllumazine synthase: G7078_01040.
7. 6,7-Dimethyl-8-(D-ribityl)lumazine => Riboflavin. 2 6,7-Dimethyl-8-(D-ribityl)lumazine <=> Riboflavin + 5-Amino-6-(1-D-ribitylamino)uracil (R00066, EC 2.5.1.9). Catalysed by riboflavin synthase: G7078_01050.
8. Riboflavin => FMN. ATP + Riboflavin <=> ADP + FMN (R00549, EC 2.7.1.26). Catalysed by riboflavin kinase / FMN adenylyltransferase: G7078_10200.
9. FMN => FAD. ATP + FMN <=> Diphosphate + FAD (R00161, EC 2.7.7.2). Catalysed by riboflavin kinase / FMN adenylyltransferase: G7078_10200.

## Further reactions
  Dimethylallyl diphosphate => Dimethylallyl phosphate. Dimethylallyl diphosphate + H2O <=> Dimethylallyl phosphate + Orthophosphate (R12896, EC 3.6.1.-). Catalysed by ADP-ribose diphosphatase: G7078_08770.
